# Two-component system - Opitutus terrae
KEGG pathway ote02020
Organism: Opitutus terrae (Prokaryotes > Bacteria > Verrucomicrobiota > Opitutus)
Genes are placed on KEGG's reference pathway by orthology. The organism may not use every step.
Class: Environmental Information Processing > Signal transduction

Two-component signal transduction systems enable bacteria to sense, respond, and adapt to changes in their environment or in their intracellular state. Each two-component system consists of a sensor protein-histidine kinase (HK) and a response regulator (RR). In the prototypical two-component pathway, the sensor HK phosphorylates its own conserved His residue in response to a signal(s) in the environment. Subsequently, the phosphoryl group of HK is transferred onto a specific Asp residue on the RR. The activated RR can then effect changes in cellular physiology, often by regulating gene expression. Two-component pathways thus often enable cells to sense and respond to stimuli by inducing changes in transcription.

Interactions and regulation (reference wiring, genes placed by orthology):
- Key: -> activation, -| inhibition, => induced expression, =| repressed expression, --- binding, -+- dissociation, ..> indirect effect, -/- lost interaction, ... state change.
- Orthophosphate is linked to Oter_2551 [phoR] (relation type not given)
- Oter_2551 [phoR] -> Oter_2550 [phoB] (phosphorylation)
- Oter_1316 [creC] -> Oter_1317 [creB] (phosphorylation)
- Copper is linked to Oter_1408 [cusS] (relation type not given)
- CO is linked to Oter_3651 [devS] (relation type not given)
- Oter_3651 [devS] -> Oter_0647 [devR] (phosphorylation)
- Nitric oxide is linked to Oter_3651 [devS] (relation type not given)
- Oter_2005 [glnD] -> Oter_2479 [glnB]/Oter_2480 [glnB]/Oter_4446 [glnB]
- Zinc cation/Lead is linked to Oter_1277 [zraS] (relation type not given)
- Oter_1277 [zraS] -> Oter_0437 [zraR] (phosphorylation)
- Oter_1644 [kinB] -> Oter_0041 [algB]/Oter_0960 [algB]/Oter_1643 [algB] (phosphorylation)
- Oter_2650 [rpoN] => Oter_1762 [pilA]
- the complex of Oter_0433 [cheA]/Oter_2934 [cheA] + Oter_0364 [mcp] group (Oter_0364 [mcp], Oter_0384 [mcp], Oter_0611 [mcp], Oter_0815 [mcp], Oter_2936 [mcp], Oter_3353 [mcp], Oter_4099 [mcp]) + Oter_0365 [cheW]/Oter_0434 [cheW]/Oter_2935 [cheW] -> Oter_0064 [cheY] group (Oter_0064 [cheY], Oter_2832 [cheY], Oter_2837 [cheY], Oter_2939 [cheY], Oter_3074 [cheY], Oter_3857 [cheY]); Oter_0429 [cheB]/Oter_2938 [cheB] (phosphorylation)
- Oter_0429 [cheB]/Oter_2938 [cheB] -| Oter_0364 [mcp] group (demethylation)
- Oter_0428 [cheR]/Oter_2937 [cheR]/Oter_3576 [cheR] -> Oter_0364 [mcp] group (methylation)
- Oter_3786 [two-component system, sensor histidine kinase] -> Oter_3860 [hptB] (phosphorylation)

Genes:
- Oter_0001: chromosomal replication initiator protein DnaA [K02313]
- Oter_0025: outer membrane protein [K12340]
- Oter_0041: putative two component, sigma54 specific, transcriptional regulator, Fis family [K11384]
- Oter_0044: multi-sensor signal transduction histidine kinase [K07675; EC 2.7.13.3]
- Oter_0064: response regulator receiver protein [K03413]
- Oter_0119: glycoside hydrolase family 5 [K01179; EC 3.2.1.4]
- Oter_0364: methyl-accepting chemotaxis protein [K03406]
- Oter_0365: CheW protein [K03408]
- Oter_0384: methyl-accepting chemotaxis sensory transducer [K03406]
- Oter_0387: flagellin domain protein [K02406]
- Oter_0388: carbon storage regulator, CsrA [K03563]
- Oter_0401: MotA/TolQ/ExbB proton channel [K02556]
- Oter_0402: RNA polymerase, sigma 28 subunit, FliA/WhiG [K02405]
- Oter_0428: MCP methyltransferase, CheR-type [K00575; EC 2.1.1.80]
- Oter_0429: response regulator receiver modulated CheB methylesterase [K03412; EC 3.1.1.61, 3.5.1.44]
- Oter_0433: CheA signal transduction histidine kinase [K03407; EC 2.7.13.3]
- Oter_0434: CheW protein [K03408]
- Oter_0437: two component, sigma54 specific, transcriptional regulator, Fis family [K07713]
- Oter_0445: flagellin domain protein [K02406]
- Oter_0446: flagellin domain protein [K02406]
- Oter_0447: flagellin domain protein [K02406]
- Oter_0448: flagellin domain protein [K02406]
- Oter_0463: PAS/PAC sensor hybrid histidine kinase [K13587; EC 2.7.13.3]
- Oter_0509: outer membrane protein [K12340]
- Oter_0573: hypothetical protein [K00404; EC 7.1.1.9]
- Oter_0607: two component transcriptional regulator, winged helix family [K07669]
- Oter_0611: methyl-accepting chemotaxis protein [K03406]
- Oter_0647: two component transcriptional regulator, LuxR family [K07695]
- Oter_0654: anti-FecI sigma factor, FecR [K07165]
- Oter_0726: histidine kinase [K07679; EC 2.7.13.3]
- Oter_0815: methyl-accepting chemotaxis sensory transducer [K03406]
- Oter_0921: outer membrane efflux protein [K12340]
- Oter_0960: two component, sigma54 specific, transcriptional regulator, Fis family [K11384]
- Oter_0987: glycoside hydrolase family 5 [K01179; EC 3.2.1.4]
- Oter_1049: putative RNA polymerase, sigma 28 subunit, FliA/WhiG family [K02405]
- Oter_1089: glycoside hydrolase family 5 [K01179; EC 3.2.1.4]
- Oter_1122: acriflavin resistance protein [K07789]
- Oter_1123: acriflavin resistance protein [K07788]
- Oter_1124: efflux transporter, RND family, MFP subunit [K07799]
- Oter_1277: histidine kinase [K07709; EC 2.7.13.3]
- Oter_1316: integral membrane sensor signal transduction histidine kinase [K07641; EC 2.7.13.3]
- Oter_1317: two component transcriptional regulator, winged helix family [K07663]
- Oter_1408: integral membrane sensor signal transduction histidine kinase [K07644; EC 2.7.13.3]
- Oter_1447: cytochrome d ubiquinol oxidase, subunit II [K00426; EC 7.1.1.7]
- Oter_1448: cytochrome bd ubiquinol oxidase subunit I [K00425; EC 7.1.1.7]
- Oter_1456: outer membrane protein [K12340]
- Oter_1528: ABC transporter related [K09697; EC 7.2.2.4]
- Oter_1529: ABC-type Na+ efflux pump, permease component [K09696]
- Oter_1552: heavy metal efflux pump, CzcA family [K07787]
- Oter_1553: efflux transporter, RND family, MFP subunit [K07798]
- Oter_1554: outer membrane efflux protein [K07796]
- Oter_1596: polysaccharide export protein [K01991]
- Oter_1643: two component, sigma54 specific, transcriptional regulator, Fis family [K11384]
- Oter_1644: integral membrane sensor signal transduction histidine kinase [K11383; EC 2.7.13.3]
- Oter_1654: PDZ/DHR/GLGF domain protein [K04771; EC 3.4.21.107]
- Oter_1726: protease Do [K04771; EC 3.4.21.107]
- Oter_1747: histidine kinase [K13587; EC 2.7.13.3]
- Oter_1762: type IV pilus biogenesis protein [K02650]
- Oter_2005: UTP-GlnB uridylyltransferase, GlnD [K00990; EC 2.7.7.59]
- Oter_2076: cytochrome oxidase assembly [K02259; EC 1.17.99.9]
- Oter_2103: two component, sigma54 specific, transcriptional regulator, Fis family [K07714]
- Oter_2124: glycoside hydrolase, family 9 [K01179; EC 3.2.1.4]
- Oter_2338: protease Do [K04771; EC 3.4.21.107]
- Oter_2469: PAS/PAC sensor hybrid histidine kinase [K13587; EC 2.7.13.3]
- Oter_2479: nitrogen regulatory protein P-II [K04751]
- Oter_2480: nitrogen regulatory protein P-II [K04751]
- Oter_2545: phosphate binding protein [K02040]
- Oter_2550: two component transcriptional regulator, winged helix family [K07657]
- Oter_2551: PAS/PAC sensor signal transduction histidine kinase [K07636; EC 2.7.13.3]
- Oter_2562: outer membrane efflux protein [K12340]
- Oter_2650: RNA polymerase, sigma 54 subunit, RpoN [K03092]
- Oter_2743: glycoside hydrolase family 9 [K01179; EC 3.2.1.4]
- Oter_2768: UDP-N-acetylglucosamine 2-epimerase [K01791; EC 5.1.3.14]
- Oter_2832: response regulator receiver protein [K03413]
- Oter_2837: response regulator receiver protein [K03413]
- Oter_2870: cytochrome C oxidase mono-heme subunit/FixO [K00405]
- Oter_2871: Cytochrome-c oxidase [K00404; EC 7.1.1.9]
- Oter_2934: CheA signal transduction histidine kinase [K03407; EC 2.7.13.3]
- Oter_2935: CheW protein [K03408]
- Oter_2936: methyl-accepting chemotaxis sensory transducer [K03406]
- Oter_2937: MCP methyltransferase, CheR-type [K00575; EC 2.1.1.80]
- Oter_2938: response regulator receiver modulated CheB methylesterase [K03412; EC 3.1.1.61, 3.5.1.44]
- Oter_2939: response regulator receiver protein [K03413]
- Oter_3074: response regulator receiver protein [K03413]
- Oter_3093: glycoside hydrolase family 5 [K01179; EC 3.2.1.4]
- Oter_3130: glycoside hydrolase family 9 [K01179; EC 3.2.1.4]
- Oter_3317: glycoside hydrolase family 5 [K01179; EC 3.2.1.4]
- Oter_3353: methyl-accepting chemotaxis protein [K03406]
- Oter_3354: hypothetical protein [K02040]
- Oter_3504: anti-FecI sigma factor, FecR [K07165]
- Oter_3544: Cytochrome b/b6 domain [K00412]
- Oter_3571: PDZ/DHR/GLGF domain protein [K04771; EC 3.4.21.107]
- Oter_3576: MCP methyltransferase, CheR-type [K00575; EC 2.1.1.80]
- Oter_3651: integral membrane sensor signal transduction histidine kinase [K07682; EC 2.7.13.3]
- Oter_3721: anti-FecI sigma factor, FecR [K07165]
- Oter_3786: integral membrane sensor hybrid histidine kinase [K20974; EC 2.7.13.3]
- Oter_3801: outer membrane protein [K12340]
- Oter_3857: response regulator receiver protein [K03413]
- Oter_3860: Hpt protein [K20976]
- Oter_3866: PDZ/DHR/GLGF domain protein [K04771; EC 3.4.21.107]
- Oter_3867: peptidase S1 and S6 chymotrypsin/Hap [K04771; EC 3.4.21.107]
- Oter_3871: polysaccharide export protein [K01991]
- Oter_3927: cytochrome C oxidase mono-heme subunit/FixO [K00405]
- Oter_3928: cytochrome c oxidase, subunit I [K00404; EC 7.1.1.9]
- Oter_3967: outer membrane protein [K12340]
- Oter_4077: cytochrome c oxidase, cbb3-type, subunit I [K15862; EC 7.1.1.9]
- Oter_4079: cytochrome c oxidase, cbb3-type, subunit III [K00406]
- Oter_4090: Pectinesterase [K01051; EC 3.1.1.11]
- Oter_4099: methyl-accepting chemotaxis sensory transducer [K03406]
- Oter_4130: outer membrane protein [K12340]
- Oter_4134: multi-sensor hybrid histidine kinase [K13587; EC 2.7.13.3]
- Oter_4273: Pectinesterase [K01051; EC 3.1.1.11]
- Oter_4430: outer membrane efflux protein [K07796]
- Oter_4431: efflux transporter, RND family, MFP subunit [K07798]
- Oter_4432: heavy metal efflux pump, CzcA family [K07787]
- Oter_4446: nitrogen regulatory protein P-II [K04751]
- Oter_4568: Glutamate--ammonia ligase [K01915; EC 6.3.1.2]
- Oter_4629: multi-sensor hybrid histidine kinase [K13587; EC 2.7.13.3]

Compounds on the reference map, across all species:
Oxygen; Orthophosphate; Pyruvate; L-Glutamate; D-Glucose; Manganese; Oxaloacetate; Zinc cation; Succinate; L-Aspartate; L-Glutamine; Copper; Nitrite; D-Glucose 6-phosphate; Fumarate; (S)-Malate; Citrate; Acetoacetate; CO; Potassium cation; Nitrate; Hydrogen; Nickel; Magnesium cation; Ubiquinone; Nitric oxide; L-Noradrenaline; Nitrogen; L-Adrenaline; Menaquinone; L-Fucose; Trimethylamine N-oxide; Bacitracin; Tetrathionate; (3R)-3-Hydroxydodecanoyl-[acyl-carrier protein]; 2-Demethylmenaquinone; Fe-enterobactin; Vancomycin; Lead; Polymyxin B; N-(3-(S)-Hydroxybutyryl)homoserine lactone; 3-Hydroxy-palmitic acid methyl ester; Ramoplanin A2; Colistin sulfate; Fe3+; AI-2; 3',5'-Cyclic diGMP; CAI-1; 12-Methyltetradecanoic acid; cis-11-Methyl-2-dodecenoic acid; AIP-1; CSP; AIP-2; AIP-3; AIP-4; AgrD1 peptide

Related pathways:
- Oxidative phosphorylation; Peptidoglycan biosynthesis; Nitrogen metabolism; Bacterial chemotaxis; Flagellar assembly; Bacterial secretion system
